Pathway: Pentose phosphate pathway - Granulicella sp. WH15
KEGG pathway grw00030
Organism: Granulicella sp. WH15 (Prokaryotes > Bacteria > Acidobacteriota > Granulicella)
Projected from a reference pathway through KEGG orthologs, so not all of it need apply to this organism.
Class: Metabolism > Carbohydrate metabolism

The pentose phosphate pathway is a process of glucose turnover that produces NADPH as reducing equivalents and pentoses as essential parts of nucleotides. There are two different phases in the pathway. One is irreversible oxidative phase in which glucose-6P is converted to ribulose-5P by oxidative decarboxylation, and NADPH is generated. The other is reversible non-oxidative phase in which phosphorylated sugars are interconverted to generate xylulose-5P, ribulose-5P, and ribose-5P. Phosphoribosyl pyrophosphate (PRPP) formed from ribose-5P is an activated compound used in the biosynthesis of histidine and purine/pyrimidine nucleotides. This pathway map also shows the Entner-Doudoroff pathway where 6-P-gluconate is dehydrated and then cleaved into pyruvate and glyceraldehyde-3P.

## Pentose phosphate pathway (Pentose phosphate cycle) (module M00004, complete in this genome)
1. beta-D-Glucose 6-phosphate => D-Glucono-1,5-lactone 6-phosphate. beta-D-Glucose 6-phosphate + NADP+ <=> D-Glucono-1,5-lactone 6-phosphate + NADPH + H+ (R02736, EC 1.1.1.363, 1.1.1.49). Catalysed by glucose-6-phosphate 1-dehydrogenase: zwf (FTO74_01595), zwf (FTO74_18200). Alternatively: beta-D-Glucose 6-phosphate + NAD+ <=> D-Glucono-1,5-lactone 6-phosphate + NADH + H+ (R10907, EC 1.1.1.363). Catalysed by glucose-6-phosphate 1-dehydrogenase: zwf.
2. D-Glucono-1,5-lactone 6-phosphate => 6-Phospho-D-gluconate. D-Glucono-1,5-lactone 6-phosphate + H2O <=> 6-Phospho-D-gluconate (R02035, EC 3.1.1.31). Catalysed by 6-phosphogluconolactonase: pgl (FTO74_18195); 6-phosphogluconolactonase: FTO74_07485, FTO74_07495, FTO74_11730, FTO74_18080.
3. 6-Phospho-D-gluconate => D-Ribulose 5-phosphate. 6-Phospho-D-gluconate + NADP+ <=> D-Ribulose 5-phosphate + CO2 + NADPH + H+ (R01528, EC 1.1.1.44). Catalysed by 6-phosphogluconate dehydrogenase: gnd (FTO74_01500), gnd (FTO74_18205). Alternatively: 6-Phospho-D-gluconate + NAD+ <=> D-Ribulose 5-phosphate + CO2 + NADH + H+ (R10221, EC 1.1.1.343). Catalysed by 6-phosphogluconate dehydrogenase: gnd.
4. D-Ribulose 5-phosphate <=> D-Xylulose 5-phosphate (R01529, EC 5.1.3.1). Catalysed by ribulose-phosphate 3-epimerase: FTO74_17075.
5. From the product of step 3: D-Ribulose 5-phosphate <=> D-Ribose 5-phosphate. D-Ribose 5-phosphate <=> D-Ribulose 5-phosphate (R01056, EC 5.3.1.6). Catalysed by ribose 5-phosphate isomerase A: rpiA (FTO74_16140); ribose 5-phosphate isomerase B: rpiB (FTO74_18220).
6. D-Ribose 5-phosphate + D-Xylulose 5-phosphate <=> Sedoheptulose 7-phosphate + D-Glyceraldehyde 3-phosphate. Sedoheptulose 7-phosphate + D-Glyceraldehyde 3-phosphate <=> D-Ribose 5-phosphate + D-Xylulose 5-phosphate (R01641, EC 2.2.1.1). Catalysed by transketolase: FTO74_06295, FTO74_06300, FTO74_13190, tkt (FTO74_18225).
7. Sedoheptulose 7-phosphate + D-Glyceraldehyde 3-phosphate <=> D-Erythrose 4-phosphate + D-Fructose 6-phosphate (R08575, EC 2.2.1.2). Catalysed by transaldolase: FTO74_00450, tal (FTO74_09695).
8. D-Erythrose 4-phosphate + D-Xylulose 5-phosphate <=> D-Fructose 6-phosphate + D-Glyceraldehyde 3-phosphate. D-Fructose 6-phosphate + D-Glyceraldehyde 3-phosphate <=> D-Erythrose 4-phosphate + D-Xylulose 5-phosphate (R01067, EC 2.2.1.1). Catalysed by transketolase: FTO74_06295, FTO74_06300, FTO74_13190, tkt.
9. D-Fructose 6-phosphate <=> alpha-D-Glucose 6-phosphate. alpha-D-Glucose 6-phosphate <=> D-Fructose 6-phosphate (R13199, EC 5.3.1.9). Catalysed by glucose-6-phosphate isomerase: FTO74_12185.
10. alpha-D-Glucose 6-phosphate <=> beta-D-Glucose 6-phosphate (R02739, EC 5.3.1.9). Catalysed by glucose-6-phosphate isomerase: FTO74_12185.

## Further reactions
- 2-Dehydro-3-deoxy-6-phospho-D-gluconate <=> D-Glyceraldehyde 3-phosphate + Pyruvate (R05605, EC 4.1.2.14). Catalysed by 2-dehydro-3-deoxyphosphogluconate aldolase / (4S)-4-hydroxy-2-oxoglutarate aldolase: eda (FTO74_11105).
- D-Ribose 5-phosphate <=> 5-Phospho-alpha-D-ribose 1-diphosphate. ATP + D-Ribose 5-phosphate <=> AMP + 5-Phospho-alpha-D-ribose 1-diphosphate (R01049, EC 2.7.6.1). Catalysed by ribose-phosphate pyrophosphokinase: FTO74_04290.
- 2-Dehydro-3-deoxy-D-gluconate => 2-Dehydro-3-deoxy-6-phospho-D-gluconate. ATP + 2-Dehydro-3-deoxy-D-gluconate <=> ADP + 2-Dehydro-3-deoxy-6-phospho-D-gluconate (R01541, EC 2.7.1.45). Catalysed by 2-dehydro-3-deoxygluconokinase: FTO74_11110.
- D-Xylulose 5-phosphate => D-Glyceraldehyde 3-phosphate. D-Xylulose 5-phosphate + Orthophosphate <=> Acetyl phosphate + D-Glyceraldehyde 3-phosphate + H2O (R01621, EC 4.1.2.9). Catalysed by xylulose-5-phosphate/fructose-6-phosphate phosphoketolase: FTO74_07990.
- D-Fructose 1,6-bisphosphate => D-Fructose 6-phosphate. D-Fructose 1,6-bisphosphate + H2O <=> D-Fructose 6-phosphate + Orthophosphate (R00762, EC 3.1.3.11). Catalysed by fructose-1,6-bisphosphatase I: FTO74_15360.
- alpha-D-Glucose 6-phosphate <=> beta-D-Fructose 6-phosphate (R02740, EC 5.3.1.9). Catalysed by glucose-6-phosphate isomerase: FTO74_12185.
- D-Gluconic acid => 6-Phospho-D-gluconate. ATP + D-Gluconic acid <=> ADP + 6-Phospho-D-gluconate (R01737, EC 2.7.1.12). Catalysed by gluconokinase: FTO74_11130.
- D-Glycerate => 2-Phospho-D-glycerate. D-Glycerate + ATP <=> 2-Phospho-D-glycerate + ADP (R08572, EC 2.7.1.165). Catalysed by glycerate 2-kinase: FTO74_01835.
- D-Glucono-1,5-lactone => D-Gluconic acid. D-Glucono-1,5-lactone + H2O <=> D-Gluconic acid (R01519, EC 3.1.1.17). Catalysed by gluconolactonase: FTO74_07610, FTO74_09070, FTO74_13180, FTO74_13945, FTO74_15320.
- D-Ribose <=> D-Ribose 5-phosphate. ATP + D-Ribose <=> ADP + D-Ribose 5-phosphate (R01051, EC 2.7.1.15). Catalysed by ribokinase: FTO74_06305.
- alpha-D-Ribose 1-phosphate <=> D-Ribose 5-phosphate (R01057, EC 5.4.2.2). Catalysed by phosphoglucomutase: FTO74_15550.
- beta-D-Glucose <=> D-Glucono-1,5-lactone. beta-D-Glucose + NAD+ <=> D-Glucono-1,5-lactone + NADH + H+ (R01520, EC 1.1.1.47). Catalysed by glucose 1-dehydrogenase: FTO74_12350, FTO74_13160.
- beta-D-Glucose <=> D-Glucono-1,5-lactone. beta-D-Glucose + NADP+ <=> D-Glucono-1,5-lactone + NADPH + H+ (R01521, EC 1.1.1.47). Catalysed by glucose 1-dehydrogenase: FTO74_12350, FTO74_13160.
- 2-Deoxy-D-ribose 5-phosphate <=> D-Glyceraldehyde 3-phosphate. 2-Deoxy-D-ribose 5-phosphate <=> D-Glyceraldehyde 3-phosphate + Acetaldehyde (R01066, EC 4.1.2.4). Catalysed by deoxyribose-phosphate aldolase: deoC (FTO74_12025).
- Deoxyribose <=> 2-Deoxy-D-ribose 5-phosphate. 2-Deoxy-D-ribose 5-phosphate + ADP <=> Deoxyribose + ATP (R02750, EC 2.7.1.15). Catalysed by ribokinase: FTO74_06305.
- D-Glucose => D-Glucono-1,5-lactone. D-Glucose + Ubiquinone <=> D-Glucono-1,5-lactone + Ubiquinol (R06620, EC 1.1.5.2). Catalysed by quinoprotein glucose dehydrogenase: FTO74_03640, FTO74_05510, FTO74_06325, FTO74_13155.

## Modules complete in this genome
- Pentose phosphate pathway (Pentose phosphate cycle) (M00004)
- PRPP biosynthesis, ribose-5P => PRPP (M00005)
- Pentose phosphate pathway, oxidative phase, glucose-6P => ribulose-5P (M00006)
- Pentose phosphate pathway, non-oxidative phase, fructose-6P => ribose-5P (M00007)
